MapMan bin: Cell cycle organisation > mitosis and meiosis > sister chromatid separation > cohesin regulator complex
Species: Carpinus fangiana
Database: MapMan bin assignment (PLAZA 5.0)
Identifier: 13.3.4.1
Parent bin: Cell cycle organisation > mitosis and meiosis > sister chromatid separation
Child terms with annotated genes: Cell cycle organisation > mitosis and meiosis > sister chromatid separation > cohesin regulator complex > component SMC1/TTN8 (2); Cell cycle organisation > mitosis and meiosis > sister chromatid separation > cohesin regulator complex > component SMC3/TTN7 (1); Cell cycle organisation > mitosis and meiosis > sister chromatid separation > cohesin regulator complex > mitotic-specific Kleisin-type component SCC1 (1); Cell cycle organisation > mitosis and meiosis > sister chromatid separation > cohesin regulator complex > meiotic-specific Kleisin-type component SYN1 (1); Cell cycle organisation > mitosis and meiosis > sister chromatid separation > cohesin regulator complex > component SCC3 (2)

Cell cycle organisation > mitosis and meiosis > sister chromatid separation > cohesin regulator complex > component SMC1/TTN8 (2):
Cfa002432 Cfa024809

Cell cycle organisation > mitosis and meiosis > sister chromatid separation > cohesin regulator complex > component SMC3/TTN7 (1):
- Cfa023768

Cell cycle organisation > mitosis and meiosis > sister chromatid separation > cohesin regulator complex > mitotic-specific Kleisin-type component SCC1 (1):
Cfa006230

Cell cycle organisation > mitosis and meiosis > sister chromatid separation > cohesin regulator complex > meiotic-specific Kleisin-type component SYN1 (1):
Cfa001286

Cell cycle organisation > mitosis and meiosis > sister chromatid separation > cohesin regulator complex > component SCC3 (2):
Cfa006055, Cfa025969
